Organism: Pandoraea nosoerga. Proteins placed by automatic annotation (unreviewed entries).

Sub-pathway: 7,8-dihydroneopterin triphosphate from GTP
Step 1 of 1: GTP cyclohydrolase I (EC 3.5.4.16). Genes: folE (PNO31109_02306, A0A5E4V113), folE2 (PNO31109_03603, A0A5E4X249)
  GTP + H2O = 7,8-dihydroneopterin 3'-triphosphate + formate + H(+) [RHEA:17473]

Pathway: 7,8-dihydroneopterin triphosphate biosynthesis (cofactor biosynthesis) in Pandoraea nosoerga.
